A KEGG organism pathway
Organism: Chitinophaga sp. MD30 (Prokaryotes > Bacteria > Bacteroidota > Chitinophaga)
Derived from the reference map by orthology, which does not show that the pathway is active here.

Reactions
1-Hydroxymethylnaphthalene => 1-Naphthaldehyde. 1-Hydroxymethylnaphthalene + NAD+ <=> 1-Naphthaldehyde + NADH + H+ (R06917, EC 1.1.1.1). Catalysed by S-(hydroxymethyl)glutathione dehydrogenase / alcohol dehydrogenase: CK934_24115.
(2-Naphthyl)methanol => 2-Naphthaldehyde. (2-Naphthyl)methanol + NAD+ <=> 2-Naphthaldehyde + NADH + H+ (R06927, EC 1.1.1.1). Catalysed by S-(hydroxymethyl)glutathione dehydrogenase / alcohol dehydrogenase: CK934_24115.

Name of this pathway: Naphthalene degradation - Chitinophaga sp. MD30
KEGG pathway chim00626
Class: Metabolism > Xenobiotics biodegradation and metabolism
